Carotenoid biosynthesis in Exiguobacterium antarcticum (strain B7)
Subsystem of Path2Models BMID000000142685, a genome-scale metabolic model of Exiguobacterium antarcticum (strain B7). It holds 8 reactions and 3 genes.
The model assigns no subsystems; reactions are grouped by the KEGG pathway of their KEGG reaction, so a group may be only a fragment of its pathway. Arrows are two-way because the pipeline did not curate directions.

1. Geranylgeranyl-diphosphate:geranylgeranyl-diphosphate geranylgeranyltransferase, EC 2.5.1.32, 2.5.1.99
   2 Geranylgeranyl diphosphate <=> diphosphate(3-) + (1R,2R,3R)-prephytoene diphosphate  (intracellular)
   Genes: Eab7_0710
   KEGG R02065

2. prephytoene diphosphate:geranylgeranyl-diphosphate geranylgeranyltransferase, EC 2.5.1.32
   diphosphate(3-) + 15-cis-phytoene <=> (1R,2R,3R)-prephytoene diphosphate  (intracellular)
   Genes: Eab7_0710
   KEGG R04218

3. prephytoene diphosphate:geranylgeranyl-diphosphate geranylgeranyltransferase, EC 2.5.1.32, 2.5.1.99
   diphosphate(3-) + all-trans-phytoene <=> (1R,2R,3R)-prephytoene diphosphate  (intracellular)
   Genes: Eab7_0710
   KEGG R07270

4. farnesyl-diphosphate:farnesyl-diphosphate farnesyltransferase, EC 2.5.1.-, 2.5.1.103, 2.5.1.21, 2.5.1.96
   2 Farnesyl diphosphate <=> diphosphate(3-) + presqualene diphosphate  (intracellular)
   Genes: Eab7_2303
   KEGG R00702

5. 15-cis-phytoene:acceptor oxidoreductase, EC 1.3.99.-, 1.3.99.28, 1.3.99.29, 1.3.99.30, 1.3.99.31
   15-cis-phytoene + an oxidized electron acceptor <=> all-trans-phytofluene + AH2  (intracellular)
   Genes: Eab7_0708
   KEGG R09692

6. 15-cis-phytoene:acceptor oxidoreductase, EC 1.3.5.5, 1.3.99.-, 1.3.99.28, 1.3.99.29, 1.3.99.30, 1.3.99.31
   all-trans-zeta-carotene + AH2 <=> all-trans-phytofluene + an oxidized electron acceptor  (intracellular)
   Genes: Eab7_0708
   KEGG R04787

7. Neurosporene, hydrogen-donor:oxygen oxidoreductase, EC 1.3.5.6, 1.3.99.26, 1.3.99.30, 1.3.99.31
   2 H2O + lycopene + an oxidized electron acceptor <=> AH2 + dioxygen + neurosporene  (intracellular)
   Genes: Eab7_0708
   KEGG R04800

8. zeta-Carotene, hydrogen-donor:oxygen oxidoreductase, EC 1.3.5.6, 1.3.99.26, 1.3.99.28, 1.3.99.30, 1.3.99.31
   2 H2O + an oxidized electron acceptor + neurosporene <=> all-trans-zeta-carotene + AH2 + dioxygen  (intracellular)
   Genes: Eab7_0708
   KEGG R04798

Genes: Eab7_0710, Eab7_0708, Eab7_2303